A KEGG organism pathway
Organism: Entamoeba dispar (Eukaryotes > Protists > Amoebozoa > Entamoeba)
Derived from the reference map by orthology, which does not show that the pathway is active here.

## Reactions
L-Glutamate <=> Ammonia + 2-Oxoglutarate. L-Glutamate + NAD+ + H2O <=> 2-Oxoglutarate + Ammonia + NADH + H+ (R00243, EC 1.4.1.2). Catalysed by glutamate dehydrogenase: EDI_116960.
L-Glutamate => L-Glutamine. ATP + L-Glutamate + Ammonia <=> ADP + Orthophosphate + L-Glutamine (R00253, EC 6.3.1.2). Catalysed by glutamine synthetase: EDI_115920.
L-Glutamine => D-Glucosamine 6-phosphate. L-Glutamine + D-Fructose 6-phosphate <=> L-Glutamate + D-Glucosamine 6-phosphate (R00768, EC 2.6.1.16). Catalysed by glutamine---fructose-6-phosphate transaminase (isomerizing): EDI_229950.
L-Alanine <=> Pyruvate. L-Alanine + 2-Oxoglutarate <=> Pyruvate + L-Glutamate (R00258, EC 2.6.1.2). Catalysed by alanine transaminase: EDI_092730, EDI_325280.
L-Aspartate <=> Oxaloacetate. L-Aspartate + 2-Oxoglutarate <=> Oxaloacetate + L-Glutamate (R00355, EC 2.6.1.1). Catalysed by aspartate aminotransferase: EDI_198870.
L-Aspartate => L-Asparagine. ATP + L-Aspartate + Ammonia <=> AMP + Diphosphate + L-Asparagine (R00483, EC 6.3.1.1). Catalysed by aspartate--ammonia ligase: EDI_196240.
L-Asparagine => L-Aspartate. L-Asparagine + H2O <=> L-Aspartate + Ammonia (R00485, EC 3.5.1.1). Catalysed by L-asparaginase: EDI_037420, EDI_135250, EDI_159870, EDI_270630.

## Compounds on the reference map, across all species
Ammonia; Pyruvate; L-Glutamate; 2-Oxoglutarate; Oxaloacetate; L-Alanine; Succinate; L-Aspartate; L-Glutamine; Fumarate; L-Asparagine; Citrate; Carbamoyl phosphate; Succinate semialdehyde; 4-Aminobutanoate; D-Glucosamine 6-phosphate; D-Aspartate; N-Carbamoyl-L-aspartate; 2-Oxoglutaramate; N-Acetyl-L-aspartate; 2-Oxosuccinamate; 5-Phosphoribosylamine; N-(L-Arginino)succinate; N6-(1,2-Dicarboxyethyl)-AMP; (S)-1-Pyrroline-5-carboxylate; N-Acetylaspartylglutamate; beta-Citryl-L-glutamate; N-Acetylaspartylglutamylglutamate

Name of this pathway: Alanine, aspartate and glutamate metabolism - Entamoeba dispar
KEGG pathway edi00250
Class: Metabolism > Amino acid metabolism

## Related pathways
Glycolysis / Gluconeogenesis; Arginine biosynthesis; Purine metabolism; Pyrimidine metabolism; Glycine, serine and threonine metabolism; Arginine and proline metabolism; Histidine metabolism; beta-Alanine metabolism; Cyanoamino acid metabolism; Glutathione metabolism; Amino sugar and nucleotide sugar metabolism; Pyruvate metabolism; Glyoxylate and dicarboxylate metabolism; Butanoate metabolism; Nicotinate and nicotinamide metabolism; Pantothenate and CoA biosynthesis; Nitrogen metabolism
